Organism: Pteropus vampyrus. Proteins placed by automatic annotation (unreviewed entries).

Sub-pathway: isopentenyl diphosphate from (R)-mevalonate
Step 1 of 3: mevalonate kinase (EC 2.7.1.36). Genes: MVK (A0A6P3REU7)
  (R)-mevalonate + ATP = (R)-5-phosphomevalonate + ADP + H(+) [RHEA:17065]
Step 2 of 3: phosphomevalonate kinase (EC 2.7.4.2). Genes: PMVK (A0A6P3QKL0)
  (R)-5-phosphomevalonate + ATP = (R)-5-diphosphomevalonate + ADP [RHEA:16341]

Not placed at a step:
Other members. Genes: PMVK (A0A6P6CRU4)

Pathway: isopentenyl diphosphate biosynthesis via mevalonate pathway (isoprenoid biosynthesis) in Pteropus vampyrus.
